Cell cycle organisation > cytokinesis > cell-plate formation > protein kinase (alpha-AURORA/AUR)
Anthoceros agrestis, MapMan bin assignment (PLAZA 5.0)

Identifier: 13.4.2.1
Parent bin: Cell cycle organisation > cytokinesis > cell-plate formation

Genes assigned to this bin (1):
- AagrBONN_evm.TU.Sc2ySwM_117.1997
